Organism: Macaca mulatta

Ligands in cell-cell communication lists:
RSPO1: listed by ConnectomeDB2025; inferred from the human pair; PMID 21693646, 21727895
RSPO2: listed by ConnectomeDB2025; inferred from the human pair; PMID 21693646, 21727895
RSPO3: listed by ConnectomeDB2025; inferred from the human pair; PMID 21693646, 21727895
RSPO4: listed by ConnectomeDB2025; inferred from the human pair; PMID 21693646, 21727895
WNT3A: listed by ConnectomeDB2025; inferred from the human pair; PMID 22473993

Receptor: LGR5